Protein lipoylation via endogenous pathway in Tunturiibacter empetritectus

Class: Protein modification. Proteins placed by automatic annotation (unreviewed entries).

Sub-pathway: protein N(6)-(lipoyl)lysine from octanoyl-[acyl-carrier-protein]
Step 1 of 2: lipoyl(octanoyl) transferase (EC 2.3.1.181). Genes: lipB (HDF08_003960, A0A852VKZ5)
  octanoyl-[ACP] + L-lysyl-[protein] = N(6)-octanoyl-L-lysyl-[protein] + holo-[ACP] + H(+) [RHEA:17665]
Step 2 of 2: lipoyl synthase (EC 2.8.1.8). Genes: lipA (HDF08_004185, A0A852VR90)
  [[Fe-S] cluster scaffold protein carrying a second [4Fe-4S](2+) cluster] + N(6)-octanoyl-L-lysyl-[protein] + 2 oxidized [2Fe-2S]-[ferredoxin] + 2 S-adenosyl-L-methionine + 4 H(+) = [[Fe-S] cluster scaffold protein] + N(6)-[(R)-dihydrolipoyl]-L-lysyl-[protein] + 4 Fe(3+) + 2 hydrogen sulfide + 2 5'-deoxyadenosine + 2 L-methionine + 2 reduced [2Fe-2S]-[ferredoxin] [RHEA:16585]
